Poly-(R)-3-hydroxybutanoate biosynthesis in Neobacillus cucumis

Class: Biopolymer metabolism. Proteins placed by automatic annotation (unreviewed entries).

Member. Genes: CVD27_10225 (A0A2N5HIL4)
  (3R)-3-hydroxybutanoyl-CoA + [(3R)-hydroxybutanoate](n) = [(3R)-hydroxybutanoate](n+1) + CoA [RHEA:15405]
